Thiamine diphosphate biosynthesis in Tepidimonas charontis

Class: Cofactor biosynthesis. Proteins placed by automatic annotation (unreviewed entries).

Sub-pathway: thiamine diphosphate from thiamine phosphate
Step 1 of 1: thiamine-phosphate kinase (EC 2.7.4.16). Genes: thiL (Tchar_00868, A0A554XHF0)
  thiamine phosphate + ATP = thiamine diphosphate + ADP [RHEA:15913]

Not placed at a step:
Member: phosphomethylpyrimidine synthase (EC 4.1.99.17). Genes: thiC (Tchar_01328, A0A554XFF3)
  5-amino-1-(5-phospho-beta-D-ribosyl)imidazole + S-adenosyl-L-methionine = 4-amino-2-methyl-5-(phosphooxymethyl)pyrimidine + CO + 5'-deoxyadenosine + formate + L-methionine + 3 H(+) [RHEA:24840]
Member: thiazole synthase (EC 2.8.1.10). Genes: thiG (Tchar_00017, A0A554XKN2)
  [ThiS sulfur-carrier protein]-C-terminal-Gly-aminoethanethioate + 2-iminoacetate + 1-deoxy-D-xylulose 5-phosphate = [ThiS sulfur-carrier protein]-C-terminal Gly-Gly + 2-[(2R,5Z)-2-carboxy-4-methylthiazol-5(2H)-ylidene]ethyl phosphate + 2 H2O + H(+) [RHEA:26297]
Other members. Genes: thiD_2 (Tchar_02595, A0A554X0J8), thiD_1 (Tchar_00014, A0A554XKP7)
